Protein modification > phosphorylation > TKL protein kinase superfamily > protein kinase (RKF3)
Olea europaea, MapMan bin assignment (PLAZA 5.0)

Identifier: 18.4.1.23
Parent bin: Protein modification > phosphorylation > TKL protein kinase superfamily

Genes assigned to this bin (5):
- Oeu001448.1
- Oeu027796.2
- Oeu036662.1
- Oeu055307.1
- Oeu055308.1
